Protein translocation > endoplasmic reticulum > co-translational insertion system > accessory component TPR7
Vaccinium macrocarpon, MapMan bin assignment (PLAZA 5.0)

Identifier: 23.3.1.6
Parent bin: Protein translocation > endoplasmic reticulum > co-translational insertion system

Genes assigned to this bin (2):
- vmacro04056
- vmacro14308
